A KEGG organism pathway
Organism: Ketogulonicigenium robustum (Prokaryotes > Bacteria > Alphaproteobacteria > Ketogulonicigenium)
Derived from the reference map by orthology, which does not show that the pathway is active here.

## Genes
secY (BVG79_02192): Preprotein translocase secY subunit [K03076]
secE (BVG79_02228): preprotein translocase subunit SecE [K03073]
secG (BVG79_00557): preprotein translocase [K03075]
secD (BVG79_01207): protein-export membrane protein SecD [K03072]
secF (BVG79_01206): Protein translocase subunit SecF [K03074]
yajC (BVG79_01208): preprotein translocase, YajC subunit [K03210]
yidC (BVG79_02170): inner membrane protein oxaA [K03217]
secA (BVG79_02307): translocase [K03070; EC 7.4.2.8]
secB (BVG79_02361): Preprotein translocase subunit SecB [K03071]
ffh (BVG79_00103): signal recognition particle protein [K03106; EC 3.6.5.4]
ftsY (BVG79_00811): signal recognition particle-docking protein FtsY [K03110]
tatA (BVG79_01636): twin-arginine translocation protein, TatA/E family [K03116]
tatB (BVG79_01635): Sec-independent protein translocase protein tatB-like protein, putative [K03117]
tatC (BVG79_01634): twin-arginine translocation protein TatC [K03118]
lepB (BVG79_00416): signal peptidase I [K03100; EC 3.4.21.89]
lspA (BVG79_02038): signal peptidase II [K03101; EC 3.4.23.36]

Name of this pathway: Protein export - Ketogulonicigenium robustum
KEGG pathway kro03060
Class: Genetic Information Processing > Folding, sorting and degradation

The protein export is the active transport of proteins from the cytoplasm to the exterior of the cell, or to the periplasmic compartment in Gram-negative bacteria. The sec dependent pathway is the general protein export system that transports newly synthesized proteins into or across the cell membrane. The translocation channel is formed from a conserved trimeric membrane protein complex, called the Sec61/SecY complex. The twin-arginine translocation (Tat) pathway is another protein transport system that transports folded proteins in bacteria, archaea, and chloroplasts. Many Tat systems comprise three functionally different membrane proteins, TatA, TatB, and TatC, but TatA and TatE seem to have overlapping functions, with TatA having by far the more important role.
